Organism: Actinidia chinensis
Source: MapMan bin assignment (PLAZA 5.0)

Homogentisate solanesyltransferase (1):
Actinidia22076

MSBQ-methyltransferase (2):
Actinidia09098 Actinidia14079

MapMan bin: Coenzyme metabolism > prenylquinone biosynthesis > plastoquinone biosynthesis
Identifier: 7.8.4
Parent bin: Coenzyme metabolism > prenylquinone biosynthesis
Child terms with annotated genes: Coenzyme metabolism > prenylquinone biosynthesis > plastoquinone biosynthesis > homogentisate solanesyltransferase (HST) (1); Coenzyme metabolism > prenylquinone biosynthesis > plastoquinone biosynthesis > MSBQ-methyltransferase (APG1) (2)
